Organism: Aptenodytes patagonicus. Proteins placed by automatic annotation (unreviewed entries).

Other members. Genes: ACAC (FQA23_0000824, A0A8J4PIP6)

Pathway: malonyl-CoA biosynthesis (lipid metabolism) in Aptenodytes patagonicus.
